Activation of AMPA receptors

Organism: Canis familiaris
Source: Reactome R-CFA-399710; GO: chemical synaptic transmission (GO:0007268)

Inferred computationally, by protein orthology, from the curated human pathway; names of forms and residue numbers follow that pathway's proteins.

Parent pathway: Glutamate binding, activation of AMPA receptors and synaptic plasticity

PMID: 7973663, 17256974, 16723221

Steps, following the curated links (steps without a link are placed after those that make their inputs):

Step 1. Ca permeable AMPA receptor ligand binding
Reaction: Ca permeable AMPA receptors [plasma membrane] + L-Glu [extracellular region] => Ca permeable AMPA receptor ligand complex [plasma membrane]
Where:
  Ca permeable AMPA receptors = any of AMPA receptors containing GluR1 (heteromers), GluR1 receptors
  AMPA receptors containing GluR1 (heteromers) = complex of 2 GRIA1, 2 GluR3/GluR4
  GluR3/GluR4 = any of GRIA3, GRIA4
  GluR1 receptors = complex of 4 GRIA1
  L-Glu = L-glutamate(1-)
  Ca permeable AMPA receptor ligand complex = complex of Ca permeable AMPA receptors, L-Glu
PMID: 19144831, 14567697
Follows, from another pathway: Trafficking of GluR1-containing AMPA receptors (in Trafficking of AMPA receptors)
Followed by: step 2

Step 2. Activation of Ca permeable AMPA receptors
Reaction: Ca2+ [extracellular region] => Ca2+ [cytosol]
Enzyme or catalyst: Ca permeable AMPA receptor ligand complex [plasma membrane], excitatory extracellular ligand-gated monoatomic ion channel activity
PMID: 12172541
Follows, from another pathway: Trafficking of GluR1-containing AMPA receptors (in Trafficking of AMPA receptors)

Step 3. Activation of Ca permeable AMPA receptors
Reaction: Na+ [extracellular region] => Na+ [cytosol]
Enzyme or catalyst: Ca permeable AMPA receptor ligand complex [plasma membrane], excitatory extracellular ligand-gated monoatomic ion channel activity
PMID: 19217372

Members (3): GRIA1, GRIA3, GRIA4